Heme O biosynthesis in Loktanella salsilacus

Class: Porphyrin-containing compound metabolism. Proteins placed by automatic annotation (unreviewed entries).

Sub-pathway: heme O from protoheme
Step 1 of 1: heme o synthase (EC 2.5.1.141). Genes: ctaB (SAMN04488004_103143, A0A1I4D0T9)
  heme b + (2E,6E)-farnesyl diphosphate + H2O = Fe(II)-heme o + diphosphate [RHEA:28070]
